RNA biosynthesis > RNA polymerase II-dependent transcription > MEDIATOR transcription co-activator complex > kinase module > CDK8 component
Chondrus crispus, MapMan bin assignment (Mercator4 X4, Ensembl Plants 39)

Identifier: 15.3.6.4.3
Parent bin: RNA biosynthesis > RNA polymerase II-dependent transcription > MEDIATOR transcription co-activator complex > kinase module

Genes assigned to this bin (1):
- CHC_T00008742001 (Cyclin-dependent kinase E-1, CDKE-1)
